Protein translocation > nucleus > nucleocytoplasmic transport > nuclear pore complex (NPC) > central subcomplex
Schrenkiella parvula, MapMan bin assignment (PLAZA 5.0)

Identifier: 23.5.1.1.6
Parent bin: Protein translocation > nucleus > nucleocytoplasmic transport > nuclear pore complex (NPC)
Child terms with annotated genes: Protein translocation > nucleus > nucleocytoplasmic transport > nuclear pore complex (NPC) > central subcomplex > nucleoporin (NUP98) (2); Protein translocation > nucleus > nucleocytoplasmic transport > nuclear pore complex (NPC) > central subcomplex > nucleoporin (NUP62) (1); Protein translocation > nucleus > nucleocytoplasmic transport > nuclear pore complex (NPC) > central subcomplex > nucleoporin (NUP58) (1); Protein translocation > nucleus > nucleocytoplasmic transport > nuclear pore complex (NPC) > central subcomplex > nucleoporin (NUP54) (1); Protein translocation > nucleus > nucleocytoplasmic transport > nuclear pore complex (NPC) > central subcomplex > nucleoporin (NUP35) (1)

Protein translocation > nucleus > nucleocytoplasmic transport > nuclear pore complex (NPC) > central subcomplex > nucleoporin (NUP98) (2):
Sp1g09000, Sp2g04870

Protein translocation > nucleus > nucleocytoplasmic transport > nuclear pore complex (NPC) > central subcomplex > nucleoporin (NUP62) (1):
Sp4g27070

Protein translocation > nucleus > nucleocytoplasmic transport > nuclear pore complex (NPC) > central subcomplex > nucleoporin (NUP58) (1):
- Sp7g34650

Protein translocation > nucleus > nucleocytoplasmic transport > nuclear pore complex (NPC) > central subcomplex > nucleoporin (NUP54) (1):
Sp1g23460

Protein translocation > nucleus > nucleocytoplasmic transport > nuclear pore complex (NPC) > central subcomplex > nucleoporin (NUP35) (1):
- Sp3g14680
